One subsystem of EMBL GEMs Sphingobacterium thalpophilum DSM 11723, a genome-scale metabolic model of Sphingobacterium thalpophilum DSM 11723: 3 reactions and 3 genes.
The model file names no subsystems; reactions are grouped by the subsystem or pathway that their identifiers have in BiGG, VMH, KEGG or MetaCyc, so a group may be only a fragment of its pathway.

1. Adenylate kinase (Inorganic triphosphate), EC 2.7.4.3
   AMP + Inorganic triphosphate ⇌ ADP + Diphosphate  (cytosol)
   Genes: FGL37_RS24420

2. CTP synthase  NH3, EC 6.3.4.2
   ATP + Ammonium + UTP → ADP + CTP + 2 H+ + Phosphate  (cytosol)
   Genes: pyrG

3. 5-Methylcytosine aminohydrolase, EC 3.5.4.1
   H+ + H2O + 5-Methylcytosine ⇌ Ammonium + Thymine  (cytosol)
   Genes: FGL37_RS04685

Subsystem: Nucleotide Metabolism